MapMan bin: RNA biosynthesis > RNA polymerase II-dependent transcription > transcription elongation > PAF1C transcription initiation and elongation complex > component VIP3/SKI8
Species: Asparagus officinalis
Database: MapMan bin assignment (PLAZA 5.0)
Identifier: 15.3.5.1.6
Parent bin: RNA biosynthesis > RNA polymerase II-dependent transcription > transcription elongation > PAF1C transcription initiation and elongation complex

Genes assigned to this bin (1):
- evm.TU.AsparagusV1_07.2088.V1.1
